One subsystem of EMBL GEMs Gloeobacter violaceus PCC 7421, a genome-scale metabolic model of Gloeobacter violaceus PCC 7421: 22 reactions and 39 genes.
The model file names no subsystems; reactions are grouped by the subsystem or pathway that their identifiers have in BiGG, VMH, KEGG or MetaCyc, so a group may be only a fragment of its pathway.

1. Alcohol dehydrogenase (ethanol, NADP), EC 1.1.1.1, 1.1.1.184, 1.1.1.2
   Ethanol + NADP+ ⇌ Acetaldehyde + H+ + NADPH  (cytosol)
   Genes: NP_923681.1 or NP_925166.1 or NP_925963.1

2. Enolase, EC 4.2.1.11
   D-Glycerate 2-phosphate ⇌ H2O + Phosphoenolpyruvate  (cytosol)
   Genes: NP_925067.1

3. Pyruvate kinase, EC 2.7.1.40
   ADP + H+ + Phosphoenolpyruvate → ATP + Pyruvate  (cytosol)
   Genes: NP_924037.1 or NP_924945.1 or NP_926269.1 or NP_926441.1

4. L-lactate dehydrogenase, EC 1.1.1.27
   L-Lactate + NAD+ ⇌ H+ + NADH + Pyruvate  (cytosol)
   Genes: NP_926270.1

5. Pyruvate dehydrogenase, EC 2.3.1.12
   CoA + NAD+ + Pyruvate → Acetyl-CoA + CO2 + NADH  (cytosol)
   Genes: NP_924476.1 and NP_925515.1 and NP_925975.1

6. Phosphoenolpyruvate synthase, EC 2.7.9.2
   ATP + H2O + Pyruvate → AMP + 2 H+ + Phosphoenolpyruvate + Phosphate  (cytosol)
   Genes: NP_924931.1 or NP_925636.1

7. Fructose-bisphosphate aldolase, EC 4.1.2.13
   D-Fructose 1,6-bisphosphate ⇌ Dihydroxyacetone phosphate + Glyceraldehyde 3-phosphate  (cytosol)
   Genes: NP_923698.1 or NP_923971.1

8. Triose-phosphate isomerase, EC 5.3.1.1
   Dihydroxyacetone phosphate ⇌ Glyceraldehyde 3-phosphate  (cytosol)
   Genes: NP_923986.1 or NP_925259.1

9. Fructose 6-phosphate aldolase, EC 4.1.2
   D-Fructose 6-phosphate ⇌ Dihydroxyacetone + Glyceraldehyde 3-phosphate  (cytosol)

10. Glyceraldehyde-3-phosphate dehydrogenase, EC 1.2.1.59
   Glyceraldehyde 3-phosphate + NAD+ + Phosphate ⇌ 3-Phospho-D-glyceroyl phosphate + H+ + NADH  (cytosol)
   Genes: NP_926271.1

11. Glyceraldehyde-3-phosphate dehydrogenase (NAD(P)+) (phosphorylating), EC 1.2.1.59
   3-Phospho-D-glyceroyl phosphate + H+ + NADPH → Glyceraldehyde 3-phosphate + NADP+ + Phosphate  (cytosol)
   Genes: NP_923476.1

12. Phosphoglycerate kinase, EC 2.7.2.3
   3-Phospho-D-glycerate + ATP ⇌ 3-Phospho-D-glyceroyl phosphate + ADP  (cytosol)
   Genes: NP_925259.1

13. Fructose-bisphosphatase, EC 3.1.3.11
   D-Fructose 1,6-bisphosphate + H2O → D-Fructose 6-phosphate + Phosphate  (cytosol)
   Genes: NP_923136.1 or NP_926075.1 or NP_926288.1

14. Glucose-6-phosphate isomerase, EC 5.3.1.9
   D-Glucose 6-phosphate ⇌ D-Fructose 6-phosphate  (cytosol)
   Genes: NP_924638.1

15. Glucose-1-phosphatase, EC 3.1.3.10
   D-Glucose 1-phosphate + H2O → D-Glucose + Phosphate  (periplasm)
   Genes: NP_927206.1

16. Hexokinase (D-glucose:ATP), EC 2.7.1.2
   ATP + D-Glucose → ADP + D-Glucose 6-phosphate + H+  (cytosol)
   Genes: NP_924115.1 or NP_926576.1

17. Phosphoglycerate mutase, EC 5.4.2.12
   D-Glycerate 2-phosphate ⇌ 3-Phospho-D-glycerate  (cytosol)
   Genes: NP_923702.1 or NP_923717.1 or NP_923945.1 or NP_924504.1 or NP_924542.1 or NP_924821.1

18. 1,4-alpha-glucan branching enzyme (glycogen -> bglycogen), EC 2.4.1.18
   Glycogen → Branching glycogen  (cytosol)
   Genes: NP_924252.1

19. Glycogen phosphorylase, EC 2.4.1.1
   Branching glycogen + Phosphate → D-Glucose 1-phosphate  (cytosol)
   Genes: NP_923944.1

20. Glucose-1-phosphate adenylyltransferase, EC 2.7.7.27
   ATP + D-Glucose 1-phosphate + H+ → ADPglucose + Diphosphate  (cytosol)
   Genes: NP_927206.1

21. Glycogen synthase (ADPGlc), EC 2.4.1.21
   ADPglucose → ADP + Glycogen + H+  (cytosol)
   Genes: NP_923421.1 or NP_923878.1

22. Glycogen phosphorylase
   Glycogen + Phosphate → D-Glucose 1-phosphate  (cytosol)
   Genes: NP_923944.1 or NP_924252.1 or NP_926824.1 or NP_926943.1

Genes: NP_923681.1, NP_925166.1, NP_925963.1, NP_925067.1, NP_923698.1, NP_923971.1, NP_923136.1, NP_926075.1, NP_926288.1, NP_927206.1, NP_926271.1, NP_923476.1, NP_924252.1, NP_923944.1, NP_926824.1, NP_926943.1, NP_923421.1, NP_923878.1, NP_924115.1, NP_926576.1, NP_926270.1, NP_924476.1, NP_925515.1, NP_925975.1, NP_924638.1, NP_925259.1, NP_923702.1, NP_923717.1, NP_923945.1, NP_924504.1, NP_924542.1, NP_924821.1, NP_924931.1, NP_925636.1, NP_924037.1, NP_924945.1, NP_926269.1, NP_926441.1, NP_923986.1

Subsystem: Glycolysis / Gluconeogenesis